Butanoate metabolism - Alkaliphilus metalliredigens
KEGG pathway amt00650
Organism: Alkaliphilus metalliredigens (Prokaryotes > Bacteria > Clostridia > Alkaliphilus)
Derived from the reference map by orthology, which does not show that the pathway is active here.
Class: Metabolism > Carbohydrate metabolism

## GABA (gamma-Aminobutyrate) shunt (module M00027, partly present)
1. L-Glutamate => 4-Aminobutanoate. Reaction R00261. No gene is listed for this step.
2. 4-Aminobutanoate <=> Succinate semialdehyde. 4-Aminobutanoate + 2-Oxoglutarate <=> Succinate semialdehyde + L-Glutamate (R01648, EC 2.6.1.19). Catalysed by 4-aminobutyrate aminotransferase: Amet_0510; 4-aminobutyrate aminotransferase / (S)-3-amino-2-methylpropionate transaminase / 5-aminovalerate transaminase: Amet_0697.
3. Succinate semialdehyde => Succinate. Succinate semialdehyde + NAD+ + H2O <=> Succinate + NADH + H+ (R00713, EC 1.2.1.16). Catalysed by succinate-semialdehyde dehydrogenase / glutarate-semialdehyde dehydrogenase: Amet_4338. Alternatively: Succinate semialdehyde + NADP+ + H2O <=> Succinate + NADPH + H+ (R00714, EC 1.2.1.16, 1.2.1.79). Catalysed by succinate-semialdehyde dehydrogenase / glutarate-semialdehyde dehydrogenase: Amet_4338.

## Further reactions
- Acetyl-CoA <=> Acetoacetyl-CoA. 2 Acetyl-CoA <=> CoA + Acetoacetyl-CoA (R00238, EC 2.3.1.9). Catalysed by acetyl-CoA C-acetyltransferase: Amet_4630.
- Acetoacetyl-CoA <=> Acetoacetate. Acetoacetyl-CoA + Acetate <=> Acetoacetate + Acetyl-CoA (R01359, EC 2.8.3.8). Catalysed by acetate CoA/acetoacetate CoA-transferase alpha subunit: Amet_4247; acetate CoA/acetoacetate CoA-transferase beta subunit: Amet_4246.
- (R)-Malate <=> Pyruvate. (R)-Malate + NAD+ <=> Pyruvate + CO2 + NADH + H+ (R00215, EC 1.1.1.83). Catalysed by tartrate dehydrogenase/decarboxylase / D-malate dehydrogenase: Amet_4274.
- Pyruvate => Acetyl-CoA. Acetyl-CoA + Formate <=> CoA + Pyruvate (R00212, EC 2.3.1.54). Catalysed by formate C-acetyltransferase: Amet_2211.
- Pyruvate => (S)-2-Acetolactate. (S)-2-Acetolactate + CO2 <=> 2 Pyruvate (R00226, EC 2.2.1.6). Catalysed by acetolactate synthase I/II/III large subunit: Amet_3400, Amet_3418; acetolactate synthase I/III small subunit: Amet_3403, Amet_3419.
- Pyruvate => Acetyl-CoA. 2 Reduced ferredoxin + Acetyl-CoA + CO2 + 2 H+ <=> 2 Oxidized ferredoxin + Pyruvate + CoA (R01196, EC 1.2.7.1, 1.2.7.11). Catalysed by 2-oxoglutarate/2-oxoacid ferredoxin oxidoreductase subunit alpha: Amet_1199, Amet_1213, Amet_2634, Amet_4305, Amet_4429; 2-oxoglutarate/2-oxoacid ferredoxin oxidoreductase subunit beta: Amet_1198, Amet_1212, Amet_2633, Amet_4304, Amet_4428; pyruvate-ferredoxin/flavodoxin oxidoreductase: Amet_1676, Amet_4657.
- Butanal => Butanoyl-CoA. Butanal + CoA + NAD+ <=> Butanoyl-CoA + NADH + H+ (R01172, EC 1.2.1.10). Catalysed by acetaldehyde dehydrogenase (acetylating): Amet_0259, Amet_3824.
- Butanoyl-CoA <=> Butanoylphosphate. Butanoyl-CoA + Orthophosphate <=> CoA + Butanoylphosphate (R01174, EC 2.3.1.19). Catalysed by phosphate butyryltransferase: Amet_4309.
- Butanoyl-CoA => Crotonoyl-CoA. Butanoyl-CoA + FAD <=> FADH2 + Crotonoyl-CoA (R01175, EC 1.3.8.1). Catalysed by butyryl-CoA dehydrogenase: Amet_3091.
- Butanoyl-CoA <=> Butanoic acid. Butanoyl-CoA + Acetate <=> Butanoic acid + Acetyl-CoA (R01179, EC 2.8.3.8). Catalysed by acetate CoA/acetoacetate CoA-transferase alpha subunit: Amet_4247; acetate CoA/acetoacetate CoA-transferase beta subunit: Amet_4246.
- Butanoic acid <=> Butanoylphosphate. ATP + Butanoic acid <=> ADP + Butanoylphosphate (R01688, EC 2.7.2.7). Catalysed by butyrate kinase: Amet_4308, Amet_4310, Amet_4431.
- (S)-3-Hydroxybutanoyl-CoA <=> Acetoacetyl-CoA. (S)-3-Hydroxybutanoyl-CoA + NADP+ <=> Acetoacetyl-CoA + NADPH + H+ (R01976, EC 1.1.1.157). Catalysed by 3-hydroxybutyryl-CoA dehydrogenase: Amet_4523.
- (R)-3-Hydroxybutanoyl-CoA <=> Crotonoyl-CoA. (R)-3-Hydroxybutanoyl-CoA <=> Crotonoyl-CoA + H2O (R03027, EC 4.2.1.55). Catalysed by 3-hydroxybutyryl-CoA dehydratase: Amet_3092.
- Maleic acid <=> Fumarate (R01087, EC 5.2.1.1). Catalysed by maleate isomerase: Amet_1195.
- Glutaconyl-1-CoA => Crotonoyl-CoA. Glutaconyl-1-CoA <=> Crotonoyl-CoA + CO2 (R03028, EC 1.3.8.6, 7.2.4.5). Catalysed by carboxybiotin decarboxylase: Amet_3216, Amet_4535; glutaconyl-CoA/methylmalonyl-CoA decarboxylase subunit gamma: Amet_3217, Amet_4536; glutaconyl-CoA/methylmalonyl-CoA decarboxylase subunit delta: Amet_3218, Amet_4537.
